Organism: Triticum aestivum
Source: MapMan bin assignment (PLAZA 5.0)

Genes assigned to this bin (3):
- LOC123048899 (DNA excision repair protein ERCC-1)
- LOC123124394 (DNA excision repair protein ERCC-1)
- LOC123181345 (DNA excision repair protein ERCC-1)

MapMan bin: DNA damage response > nucleotide excision repair (NER) > XPF-ERCC1 DNA repair endonuclease complex > scaffolding component ERCC1
Identifier: 14.6.4.2
Parent bin: DNA damage response > nucleotide excision repair (NER) > XPF-ERCC1 DNA repair endonuclease complex
